Malonyl-CoA biosynthesis in Gracilibacillus oryzae

Class: Lipid metabolism. Proteins placed by automatic annotation (unreviewed entries).

Sub-pathway: malonyl-CoA from acetyl-CoA
Step 1 of 1: biotin carboxylase (EC 6.3.4.14). Genes: accC (F9U64_16185, A0A7C8KTH3)
  N(6)-biotinyl-L-lysyl-[protein] + hydrogencarbonate + ATP = N(6)-carboxybiotinyl-L-lysyl-[protein] + ADP + phosphate + H(+) [RHEA:13501]
Step 1 of 1: acetyl-CoA carboxytransferase (EC 2.1.3.15). Genes: accD (F9U64_05715, A0A7C8KWM7), accA (F9U64_05720, A0A7C8L0Q2)
  N(6)-carboxybiotinyl-L-lysyl-[protein] + acetyl-CoA = N(6)-biotinyl-L-lysyl-[protein] + malonyl-CoA [RHEA:54728]
